A KEGG organism pathway
Organism: Sporisorium graminicola (Eukaryotes > Fungi > Basidiomycetes > Ustilaginomycetes)
Derived from the reference map by orthology, which does not show that the pathway is active here.

Genes
  EX895_005909: hypothetical protein [K03033]
  EX895_005055: hypothetical protein [K06693]
  EX895_000791: hypothetical protein [K03035]
  EX895_005337: hypothetical protein [K03036]
  EX895_002131: hypothetical protein [K03037]
  EX895_006169: hypothetical protein [K03038]
  EX895_004758: hypothetical protein [K03039]
  EX895_004337: hypothetical protein [K03030]
  EX895_001753: hypothetical protein [K03031]
  EX895_002759: hypothetical protein [K10881]
  EX895_004830: hypothetical protein [K03029]
  EX895_001775: hypothetical protein [K03028]
  EX895_000388: hypothetical protein [K03032]
  EX895_000846: hypothetical protein [K03061]
  EX895_005218: hypothetical protein [K03062]
  EX895_006375: hypothetical protein [K03066]
  EX895_001359: hypothetical protein [K03064]
  EX895_002114: hypothetical protein [K03065]
  EX895_000772: hypothetical protein [K03063]
  EX895_000943: hypothetical protein [K06697]
  EX895_004446: hypothetical protein [K06699]
  EX895_003719: hypothetical protein [K02730; EC 3.4.25.1]
  EX895_002705: hypothetical protein [K02726; EC 3.4.25.1]
  EX895_003391: hypothetical protein [K02728; EC 3.4.25.1]
  EX895_002824: hypothetical protein [K02731; EC 3.4.25.1]
  EX895_003469: hypothetical protein [K02729; EC 3.4.25.1]
  EX895_002666: hypothetical protein [K02725; EC 3.4.25.1]
  EX895_000194: hypothetical protein [K02727; EC 3.4.25.1]
  EX895_001737: hypothetical protein [K02738; EC 3.4.25.1]
  EX895_002895: hypothetical protein [K02739; EC 3.4.25.1]
  EX895_000735: hypothetical protein [K02735; EC 3.4.25.1]
  EX895_001627: hypothetical protein [K02734; EC 3.4.25.1]
  EX895_000294: hypothetical protein [K02737; EC 3.4.25.1]
  EX895_006316: hypothetical protein [K02732; EC 3.4.25.1]
  EX895_003251: hypothetical protein [K02736; EC 3.4.25.1]
  EX895_004290: hypothetical protein [K11599]

Name of this pathway: Proteasome - Sporisorium graminicola
KEGG pathway sgra03050
Class: Genetic Information Processing > Folding, sorting and degradation
